# ELK1 (ETS domain-containing protein Elk-1, Elk1, UniProt Q3V1M9)

Organism: Mus musculus

## Function
Transcription factor that binds to purine-rich DNA sequences. Forms a ternary complex with SRF and the ETS and SRF motifs of the serum response element (SRE) on the promoter region of immediate early genes such as FOS and IER2 (By similarity). Induces target gene transcription upon JNK-signaling pathway stimulation (By similarity).

## Regulation
[Phosphate:Mitogen-activated protein kinase 1] activates (+) [Phosphate:Early growth response protein 1:ELK1]
[Phosphate:Early growth response protein 1:ELK1] activates (+) Lutropin subunit beta
[Phosphate:Early growth response protein 1:ELK1] activates (+) Glycoprotein hormones alpha chain
[Phosphate:Early growth response protein 1:ELK1] activates (+) Follitropin subunit beta